Organism: Denitrobaculum tricleocarpae. Proteins placed by automatic annotation (unreviewed entries).

Sub-pathway: L-threonine from L-aspartate
Step 1 of 5: aspartate kinase (EC 2.7.2.4). Genes: FKG95_24735 (A0A545T7N3)
  L-aspartate + ATP = 4-phospho-L-aspartate + ADP [RHEA:23776]
Step 2 of 5: aspartate-semialdehyde dehydrogenase (EC 1.2.1.11). Genes: asd (FKG95_12790, A0A545TQV3)
  L-aspartate 4-semialdehyde + phosphate + NADP(+) = 4-phospho-L-aspartate + NADPH + H(+) [RHEA:24284]
Step 4 of 5: homoserine kinase (EC 2.7.1.39). Genes: thrB (FKG95_02475, A0A545U1X0)
  L-homoserine + ATP = O-phospho-L-homoserine + ADP + H(+) [RHEA:13985]
Step 5 of 5: threonine synthase (EC 4.2.3.1). Genes: FKG95_02435 (A0A545U1W3)
  O-phospho-L-homoserine + H2O = L-threonine + phosphate [RHEA:10840]

Not placed at a step:
Other members. Genes: FKG95_09505 (A0A545TT63)

Pathway: L-threonine biosynthesis (amino-acid biosynthesis) in Denitrobaculum tricleocarpae.
